Arginine and proline metabolism - Mycolicibacterium brumae
KEGG pathway mbrm00330
Organism: Mycolicibacterium brumae (Prokaryotes > Bacteria > Actinomycetota > Mycolicibacterium)
The steps and any description are KEGG's general ones. This genome's genes are matched to them by orthology.
Only part of this genome's gene assignments is listed here.
Class: Metabolism > Amino acid metabolism

Proline metabolism (module M00972, complete in this genome)
(1) L-Ornithine <=> L-Glutamate 5-semialdehyde. L-Ornithine + 2-Oxoglutarate <=> L-Glutamate 5-semialdehyde + L-Glutamate (R00667, EC 2.6.1.13). Catalysed by ornithine--oxo-acid transaminase: rocD (L2Z93_003258).
(2) L-Glutamate 5-semialdehyde <=> (S)-1-Pyrroline-5-carboxylate. L-Glutamate 5-semialdehyde <=> (S)-1-Pyrroline-5-carboxylate + H2O (R03314). Non-enzymatic.
(3) (S)-1-Pyrroline-5-carboxylate <=> L-Proline. L-Proline + NAD+ <=> (S)-1-Pyrroline-5-carboxylate + NADH + H+ (R01248, EC 1.5.1.2). Catalysed by pyrroline-5-carboxylate reductase: proC (L2Z93_003383). Alternatively: L-Proline + NADP+ <=> (S)-1-Pyrroline-5-carboxylate + NADPH + H+ (R01251, EC 1.5.1.2). Catalysed by pyrroline-5-carboxylate reductase: proC.
(4) L-Proline => (S)-1-Pyrroline-5-carboxylate. Reaction R01253.

Further reactions
N4-Acetylaminobutanal => 4-Acetamidobutanoate. N4-Acetylaminobutanal + NAD+ + H2O <=> 4-Acetamidobutanoate + NADH + H+ (R05050, EC 1.2.1.3). Catalysed by aldehyde dehydrogenase (NAD+): L2Z93_001055, L2Z93_003671.
L-Glutamate => L-Glutamyl 5-phosphate. ATP + L-Glutamate <=> ADP + L-Glutamyl 5-phosphate (R00239, EC 2.7.2.11). Catalysed by glutamate 5-kinase: proB (L2Z93_002469).
L-Glutamate 5-semialdehyde => L-Glutamate. L-Glutamate 5-semialdehyde + NADP+ + H2O <=> L-Glutamate + NADPH + H+ (R13148, EC 1.2.1.88). Catalysed by 1-pyrroline-5-carboxylate dehydrogenase: pruA (L2Z93_000882).
L-Arginine => L-Ornithine. L-Arginine + 2 H2O <=> L-Ornithine + CO2 + 2 Ammonia (R13308, EC 3.5.3.27). Catalysed by arginine dihydrolase: L2Z93_003257.
4-Aminobutyraldehyde => 4-Aminobutanoate. 4-Aminobutyraldehyde + NADP+ + H2O <=> 4-Aminobutanoate + NADPH + H+ (R01986, EC 1.2.1.3). Catalysed by aldehyde dehydrogenase (NAD+): L2Z93_001055, L2Z93_003671.
4-Aminobutyraldehyde => 4-Aminobutanoate. 4-Aminobutyraldehyde + NAD+ + H2O <=> 4-Aminobutanoate + NADH + H+ (R02549, EC 1.2.1.19, 1.2.1.3). Catalysed by aldehyde dehydrogenase (NAD+): L2Z93_001055, L2Z93_003671; aminobutyraldehyde dehydrogenase: L2Z93_001784.
L-Glutamate 5-semialdehyde => L-Glutamate. L-Glutamate 5-semialdehyde + NAD+ + H2O <=> L-Glutamate + NADH + H+ (R00245, EC 1.2.1.88). Catalysed by 1-pyrroline-5-carboxylate dehydrogenase: pruA.
(S)-1-Pyrroline-5-carboxylate => L-Glutamate. (S)-1-Pyrroline-5-carboxylate + NAD+ + 2 H2O <=> L-Glutamate + NADH + H+ (R00707, EC 1.2.1.88). Catalysed by 1-pyrroline-5-carboxylate dehydrogenase: pruA.
L-1-Pyrroline-3-hydroxy-5-carboxylate => Hydroxyproline. Hydroxyproline + NAD+ <=> L-1-Pyrroline-3-hydroxy-5-carboxylate + NADH + H+ (R03291, EC 1.5.1.2). Catalysed by pyrroline-5-carboxylate reductase: proC.
L-1-Pyrroline-3-hydroxy-5-carboxylate => Hydroxyproline. Hydroxyproline + NADP+ <=> L-1-Pyrroline-3-hydroxy-5-carboxylate + NADPH + H+ (R03293, EC 1.5.1.2). Catalysed by pyrroline-5-carboxylate reductase: proC.
L-4-Hydroxyglutamate semialdehyde => L-erythro-4-Hydroxyglutamate. L-erythro-4-Hydroxyglutamate + NADH + H+ <=> L-4-Hydroxyglutamate semialdehyde + NAD+ + H2O (R05051, EC 1.2.1.88). Catalysed by 1-pyrroline-5-carboxylate dehydrogenase: pruA.
L-1-Pyrroline-3-hydroxy-5-carboxylate => L-erythro-4-Hydroxyglutamate. L-1-Pyrroline-3-hydroxy-5-carboxylate + NAD+ + 2 H2O <=> L-erythro-4-Hydroxyglutamate + NADH + H+ (R04444, EC 1.2.1.88). Catalysed by 1-pyrroline-5-carboxylate dehydrogenase: pruA.
L-1-Pyrroline-3-hydroxy-5-carboxylate => L-erythro-4-Hydroxyglutamate. L-1-Pyrroline-3-hydroxy-5-carboxylate + NADP+ + 2 H2O <=> L-erythro-4-Hydroxyglutamate + NADPH + H+ (R04445, EC 1.2.1.88). Catalysed by 1-pyrroline-5-carboxylate dehydrogenase: pruA.

Modules complete in this genome
Proline biosynthesis, glutamate => proline (M00015)
Proline metabolism (M00972)
